Organism: Fragaria vesca subsp. Vesca
Source: Fvesca_vescaCyc enzyme list, placed on PMN pathways by enzyme name (computationally predicted pathway/genome database)

Reactions in order:
1. stachyose + H2O => raffinose + α-D-galactopyranose (EC 3.2.1.22)
   no enzyme is linked to this step in the database
2. raffinose + H2O => α-D-galactopyranose + sucrose (EC 3.2.1)
   no enzyme is linked to this step in the database
3. α-D-galactopyranose + ATP => H+ + α-D-galactose 1-phosphate + ADP (EC 2.7.1.6)
   enzyme: galactokinase, encoded by FvH4_2g16960, FvH4_4g20200
   follows step 4
4. H+ + α-D-galactose 1-phosphate + UTP => UDP-α-D-galactose + diphosphate (EC 2.7.7.10, 2.7.7.64)
   enzyme: UDP-galactose pyrophosphorylase, encoded by FvH4_2g28000
   follows step 5
5. UDP-α-D-galactose <=> UDP-α-D-glucose (EC 5.1.3.2)
   enzyme: UDP-glucose 4-epimerase, encoded by FvH4_4g20200, FvH4_5g01780, FvH4_5g04740, FvH4_6g07910
6. UDP-α-D-glucose + α-D-galactose 1-phosphate => UDP-α-D-galactose + α-D-glucopyranose 1-phosphate (EC 2.7.7.12)
   enzyme: UDP-glucose:alpha-D-galactose-1-phosphate uridylyltransferase, encoded by FvH4_1g28080
   follows step 3
7. α-D-glucopyranose 1-phosphate + UTP + H+ <=> UDP-α-D-glucose + diphosphate (EC 2.7.7.64, 2.7.7.9)
   no enzyme is linked to this step in the database
   follows step 5, 3

Genes (7): FvH4_2g16960, FvH4_4g20200, FvH4_2g28000, FvH4_5g01780, FvH4_5g04740, FvH4_6g07910, FvH4_1g28080

The pathway described above is: stachyose degradation

Identifier: PWY-6527
Pathway class: Sugar Degradation
Evidence in the reference record: computational

Summary (from the reference record of this pathway):
Translocation of raffinose and stachyose is pronounced in members of the Cucurbitaceae family. One of the photosynthetic products in Cucurbitaceae is translocated as raffinose and stachyose [PMID 12943544]. Galactose metabolism in fruits is poorly understood as compared to sucrose metabolism, Cucurbitaceae plants are excellent models to elucidate the various pathways of galactose metabolism, particularly those involved in fruit ripening [PMID 16829585]. This pathway describes the degradation of stachyose and raffinose and recruitment of α-D-galactose into the fruit sink where a series of enzymes phosphorylate them. Free galactose is not present in the sink tissues. The raffinose and stachyose oligosaccharides are first subjected to α-galactosidase activity, which release free galactose into the sink tissue. The pathway begins by the hydrolytic removal of α-D-galactose and is translocated into the fruit sink [PMID 16662141].
